# ENSRNOG00000062907
Organism: Rattus norvegicus (translated from human by orthology)
Evidence: text mining, prediction, high-throughput screens or automatic expansion of pathway diagrams; not curated as such by hand
Identifier: A0A8I6A796

Text-mined or predicted regulation:
1. Transcription factors without a cited paper, each regulates transcription of ENSRNOG00000062907: A0A8I5ZMQ8, Egr1, Fos, Spi1 [PAZAR, DoRothEA confidence D]